D-glycero-D-manno-heptose 7-phosphate biosynthesis in Candidatus Paraburkholderia kirkii UZHbot1

Class: Carbohydrate biosynthesis. Proteins placed by automatic annotation (unreviewed entries).

Sub-pathway: D-glycero-alpha-D-manno-heptose 7-phosphate and D-glycero-beta-D-manno-heptose 7-phosphate from sedoheptulose 7-phosphate
Step 1 of 1: D-sedoheptulose-7-phosphate isomerase (EC 5.3.1.28). Genes: gmhA (BKIR_c12_2391, G4M4D0)
  2 D-sedoheptulose 7-phosphate = D-glycero-alpha-D-manno-heptose 7-phosphate + D-glycero-beta-D-manno-heptose 7-phosphate [RHEA:27489]
